Organism: Frieseomelitta varia. Proteins placed by automatic annotation (unreviewed entries).

Sub-pathway: (S)-lactate from pyruvate
Step 1 of 1: L-lactate dehydrogenase (EC 1.1.1.27). Genes: E2986_04955 (A0A833R8P2), E2986_04956 (A0A833SBZ2)
  (S)-lactate + NAD(+) = pyruvate + NADH + H(+) [RHEA:23444]

Pathway: pyruvate fermentation to lactate (fermentation) in Frieseomelitta varia.
